Organism: Waddlia chondrophila WSU 86-1044, genome GCF_000092785.1 (Chlamydiota); 9 of 18 orthologous groups of one pathway present.

- GlpA, Glycerol-3-phosphate dehydrogenase (COG0578; EC 1.1.5.3): WCW_RS04375 (WP_041941518.1, 519 aa)
- GpsA, Glycerol-3-phosphate dehydrogenase (COG0240; EC 1.1.1.94): WCW_RS08625 (WP_013182834.1, 332 aa)
- PksG, 3-hydroxy-3-methylglutaryl CoA synthase (COG3425; EC 2.3.3.10): WCW_RS05385 (WP_013182185.1, 432 aa)
- HMG1, Hydroxymethylglutaryl-CoA reductase (COG1257; EC 1.1.1.34): WCW_RS05395 (WP_013182187.1, 411 aa)
- ERG12, Mevalonate kinase (COG1577; EC 2.7.1.36): WCW_RS05405 (WP_013182189.1, 283 aa), WCW_RS05410 (WP_013182190.1, 302 aa)
- MVD1, Mevalonate pyrophosphate decarboxylase (COG3407; EC 4.1.1.33): WCW_RS05400 (WP_013182188.1, 311 aa)
- LldD, Isopentenyl-diphosphate delta-isomerase (COG1304; EC 5.3.3.2): WCW_RS05390 (WP_013182186.1, 355 aa)
- IspA, Geranylgeranyl pyrophosphate synthase (COG0142; EC 2.5.1.10): WCW_RS00050 (WP_162268166.1, 294 aa), WCW_RS05640 (WP_013182239.1, 294 aa)
- IspF, 2-C-methyl-D-erythritol 2,4-cyclodiphosphate synthase (COG0245; EC 4.6.1.12): WCW_RS01540 (WP_013181423.1, 160 aa)
Not found in this genome: DAK1 (COG2376), GldA (COG0371), ERG8 (COG3890), Idi (COG1443), Dxr (COG0743), IspD (COG1211), IspE (COG1947), IspG (COG0821), IspH (COG0761)

Pathway or system: Isoprenoid biosynthesis.
